EMBL GEMs Desulfatitalea tepidiphila S28bF: Aromatic Acid Breakdown
Organism: Desulfatitalea tepidiphila S28bF
3 reactions and 3 genes.
The model file names no subsystems; reactions are grouped by the subsystem or pathway that their identifiers have in BiGG, VMH, KEGG or MetaCyc, so a group may be only a fragment of its pathway.

- H+ [periplasm] + 3 Hydroxyphenylacetic acid [periplasm] -> H+ [cytosol] + 3 Hydroxyphenylacetic acid [cytosol]. HPA permease, encoded by WP_054034090.1 or WP_083453550.1.
- H+ + NADH + O2 + 3 Hydroxyphenylacetic acid -> H2O + NAD+ + 3-4-Dihydroxyphenylacetate in the cytosol. HPA monooxygenase (EC 1.14.14.9), no gene assigned.
- Phenylacetic acid [extracellular space] <-> Phenylacetic acid [periplasm]. Phenylacetic acid transport via outer membrane porin, encoded by WP_054033976.1.

Genes: WP_054034090.1, WP_083453550.1, WP_054033976.1